A KEGG organism pathway
Organism: Guillardia theta (Eukaryotes > Protists > other Eukaryota > Cryptomonads)
The steps and any description are KEGG's general ones. This genome's genes are matched to them by orthology.

## Genes
- GUITHDRAFT_117364: hypothetical protein [K03217]
- GUITHDRAFT_87257: hypothetical protein [K03217]
- GUITHDRAFT_90472: hypothetical protein [K03217]
- GUITHDRAFT_98620: hypothetical protein [K03070; EC 7.4.2.8]
- GUITHDRAFT_159167: hypothetical protein [K03106; EC 3.6.5.4]
- GUITHDRAFT_201020: hypothetical protein [K03106; EC 3.6.5.4]
- GUITHDRAFT_86810: hypothetical protein [K03110]
- GUITHDRAFT_160304: hypothetical protein [K10956]
- GUITHDRAFT_101363: hypothetical protein [K07342]
- HSP70er (GUITHDRAFT_153555): heat shock protein 70, ER luminal [K09490; EC 5.6.1.10]
- GUITHDRAFT_158899: heat shock protein 70-like protein [K09490; EC 5.6.1.10]
- GUITHDRAFT_160359: heat shock protein 70-like protein [K09490; EC 5.6.1.10]
- HSP70er.2 (GUITHDRAFT_164333): heat shock protein 70, ER luminal [K09490; EC 5.6.1.10]
- GUITHDRAFT_85224: hypothetical protein [K03109]
- GUITHDRAFT_148383: hypothetical protein [K03108]
- GUITHDRAFT_165762: hypothetical protein [K03107]
- GUITHDRAFT_40062: hypothetical protein [K03105]
- GUITHDRAFT_175452: hypothetical protein [K12272]
- GUITHDRAFT_160183: hypothetical protein [K01551; EC 7.3.2.7, 7.3.-.-]
- GUITHDRAFT_66986: hypothetical protein [K01551; EC 7.3.2.7, 7.3.-.-]
- GUITHDRAFT_99654: hypothetical protein [K23387]
- GUITHDRAFT_136161: hypothetical protein [K23390]
- GUITHDRAFT_115401: hypothetical protein [K16365]
- GUITHDRAFT_161199: hypothetical protein [K27165]
- GUITHDRAFT_154393: hypothetical protein [K03100; EC 3.4.21.89]
- GUITHDRAFT_103987: hypothetical protein [K12946; EC 3.4.-.-]
- GUITHDRAFT_89949: hypothetical protein [K12947; EC 3.4.-.-]
- GUITHDRAFT_117826: hypothetical protein [K12948; EC 3.4.-.-]
- GUITHDRAFT_137365: hypothetical protein [K13280; EC 3.4.21.89]
- GUITHDRAFT_88558: hypothetical protein [K09647; EC 3.4.21.-]
- GUITHDRAFT_86641: hypothetical protein [K09648; EC 3.4.21.-]

Name of this pathway: Protein export - Guillardia theta
KEGG pathway gtt03060
Class: Genetic Information Processing > Folding, sorting and degradation
